A KEGG organism pathway
Organism: Enterobacter asburiae L1 (Prokaryotes > Bacteria > Enterobacteria > Enterobacter)
Derived from the reference map by orthology, which does not show that the pathway is active here.

[Genes]
* DI57_05155: flagellin [K02406]
* DI57_05440: fimbrial protein [K07345]
* DI57_11935: ferrous iron transporter B [K07345]
* DI57_11950: ferrous iron transporter B [K07345]
* DI57_13130: hypothetical protein [K07345]
* DI57_13155: hypothetical protein [K07345]
* DI57_18115: fimbrial protein [K07345]
* DI57_18135: oxidoreductase [K07345]

Name of this pathway: Shigellosis - Enterobacter asburiae L1
KEGG pathway eau05131
Class: Human Diseases > Infectious disease: bacterial
